Pathway: Xylene degradation - Exiguobacterium aurantiacum
KEGG pathway eaur00622
Organism: Exiguobacterium aurantiacum (Prokaryotes > Bacteria > Bacilli > Exiguobacterium)
Derived from the reference map by orthology, which does not show that the pathway is active here.
Class: Metabolism > Xenobiotics biodegradation and metabolism

Reactions
- 4-Methylcatechol => 2-Hydroxy-5-methyl-cis,cis-muconic semialdehyde. 4-Methylcatechol + Oxygen <=> 2-Hydroxy-5-methyl-cis,cis-muconic semialdehyde (R05295, EC 1.13.11.2). Catalysed by catechol 2,3-dioxygenase: NMQ00_14665.
- 2-Hydroxy-5-methyl-cis,cis-muconate <=> 2-Oxo-5-methyl-cis-muconate (R05389, EC 5.3.2.6). Catalysed by 4-oxalocrotonate tautomerase: NMQ00_01985.
- 2,3-Dihydroxytoluene => 2-Hydroxy-6-keto-2,4-heptadienoate. 2,3-Dihydroxytoluene + Oxygen <=> 2-Hydroxy-6-keto-2,4-heptadienoate (R04089, EC 1.13.11.2). Catalysed by catechol 2,3-dioxygenase: NMQ00_14665.
